# Carbon fixation pathways in prokaryotes - Bifidobacterium coryneforme
KEGG pathway bcor00720
Organism: Bifidobacterium coryneforme (Prokaryotes > Bacteria > Actinomycetota > Bifidobacterium)
Genes are placed on KEGG's reference pathway by orthology. The organism may not use every step.
Class: Metabolism > Energy metabolism

Phosphate acetyltransferase-acetate kinase pathway, acetyl-CoA => acetate (module M00579, complete in this genome)
1. Acetyl-CoA <=> Acetyl phosphate. Acetyl-CoA + Orthophosphate <=> CoA + Acetyl phosphate (R00230, EC 2.3.1.8). Catalysed by phosphate acetyltransferase: BCOR_0781.
2. Acetyl phosphate <=> Acetate. ATP + Acetate <=> ADP + Acetyl phosphate (R00315, EC 2.7.2.1). Catalysed by acetate kinase: BCOR_0782.

Further reactions
Succinate <=> Fumarate. Quinone + Succinate <=> Hydroquinone + Fumarate (R02164, EC 1.3.5.1). Catalysed by succinate dehydrogenase flavoprotein subunit: BCOR_0843; succinate dehydrogenase iron-sulfur subunit: BCOR_0844.
Phosphoenolpyruvate => Oxaloacetate. Orthophosphate + Oxaloacetate <=> H2O + Phosphoenolpyruvate + CO2 (R00345, EC 4.1.1.31). Catalysed by phosphoenolpyruvate carboxylase: BCOR_0083.
Succinate => Succinyl-CoA. ATP + Succinate + CoA <=> ADP + Orthophosphate + Succinyl-CoA (R00405, EC 6.2.1.5). Catalysed by succinyl-CoA synthetase alpha subunit: BCOR_0674; succinyl-CoA synthetase beta subunit: BCOR_0675.
2-Oxoglutarate => Isocitrate. Isocitrate + NADP+ <=> 2-Oxoglutarate + CO2 + NADPH + H+ (R00267, EC 1.1.1.42). Catalysed by isocitrate dehydrogenase: BCOR_0613.
Isocitrate => cis-Aconitate. Isocitrate <=> cis-Aconitate + H2O (R01900, EC 4.2.1.3). Catalysed by aconitate hydratase A / 2-methylisocitrate dehydratase: BCOR_0520.
cis-Aconitate => Citrate. Citrate <=> cis-Aconitate + H2O (R01325, EC 4.2.1.3). Catalysed by aconitate hydratase A / 2-methylisocitrate dehydratase: BCOR_0520.
Formate + Tetrahydrofolate => 10-Formyltetrahydrofolate. Tetrahydrofolate + Formate + ATP <=> ADP + Orthophosphate + 10-Formyltetrahydrofolate (R00943, EC 6.3.4.3). Catalysed by formate--tetrahydrofolate ligase: BCOR_1310.
10-Formyltetrahydrofolate => 5,10-Methenyltetrahydrofolate. 5,10-Methenyltetrahydrofolate + H2O <=> 10-Formyltetrahydrofolate + H+ (R01655, EC 3.5.4.9). Catalysed by methylenetetrahydrofolate dehydrogenase (NADP+) / methenyltetrahydrofolate cyclohydrolase: BCOR_0795.
5,10-Methenyltetrahydrofolate => 5,10-Methylenetetrahydrofolate. 5,10-Methylenetetrahydrofolate + NADP+ <=> 5,10-Methenyltetrahydrofolate + NADPH (R01220, EC 1.5.1.5). Catalysed by methylenetetrahydrofolate dehydrogenase (NADP+) / methenyltetrahydrofolate cyclohydrolase: BCOR_0795.
5,10-Methylenetetrahydrofolate => 5-Methyltetrahydrofolate. 5-Methyltetrahydrofolate + NAD+ <=> 5,10-Methylenetetrahydrofolate + NADH + H+ (R07168, EC 1.5.1.54). Catalysed by methylenetetrahydrofolate reductase (NADH): BCOR_0726.

Modules complete in this genome
Phosphate acetyltransferase-acetate kinase pathway, acetyl-CoA => acetate (M00579)
